Protein modification > glycosylation > N-linked glycosylation > complex N-glycan maturation > N-acetylglucosaminyltransferase (GnT-II)
Musa acuminata, MapMan bin assignment (PLAZA 5.0)

Identifier: 18.1.1.6.6
Parent bin: Protein modification > glycosylation > N-linked glycosylation > complex N-glycan maturation

Genes assigned to this bin (2):
- Ma02_g15540
- Ma04_g39490
